Organism: Pseudomonas duriflava. Proteins placed by automatic annotation (unreviewed entries).

Member: ribonucleoside-diphosphate reductase (EC 1.17.4.1). Genes: IQ22_03876 (A0A562Q1D3), IQ22_03874 (A0A562Q1Z5)
  a 2'-deoxyribonucleoside 5'-diphosphate + [thioredoxin]-disulfide + H2O = a ribonucleoside 5'-diphosphate + [thioredoxin]-dithiol [RHEA:23252]

Pathway: DNA replication (genetic information processing) in Pseudomonas duriflava.
